Organism: Paenacidovorax monticola KACC 19171, genome GCF_014489595.1 (Betaproteobacteria); 10 of 11 orthologous groups of one pathway present.

- IlvA, Threonine deaminase (COG1171; EC 4.3.1.19): H9L24_RS03760 (WP_187737031.1, 324 aa), H9L24_RS10790 (WP_187738132.1, 313 aa), H9L24_RS15045 (WP_187735336.1, 399 aa), H9L24_RS18655 (WP_187735901.1, 324 aa), H9L24_RS19185 (WP_187735974.1, 518 aa)
  L-threonine = 2-oxobutanoate + NH4(+)
- IlvB, Acetolactate synthase large subunit (COG0028; EC 2.2.1.6): H9L24_RS01010 (WP_187736614.1, 566 aa), H9L24_RS08150 (WP_187737714.1, 569 aa)
  2 pyruvate + H(+) = (2S)-2-acetolactate + CO2
- IlvH, Acetolactate synthase small subunit (COG0440; EC 2.2.1.6): H9L24_RS07055 (WP_187737557.1, 163 aa)
  2 pyruvate + H(+) = (2S)-2-acetolactate + CO2
- IlvC, Ketol-acid reductoisomerase (COG0059; EC 1.1.1.86): H9L24_RS07050 (WP_187737556.1, 338 aa)
  (1) (2R)-2,3-dihydroxy-3-methylbutanoate + NADP(+) = (2S)-2-acetolactate + NADPH + H(+). (2) (2R,3R)-2,3-dihydroxy-3-methylpentanoate + NADP(+) = (S)-2-ethyl-2-hydroxy-3-oxobutanoate + NADPH + H(+)
- IlvD, Dihydroxyacid dehydratase (COG0129; EC 4.2.1.9): H9L24_RS00585 (WP_187736544.1, 619 aa), H9L24_RS04805 (WP_187737198.1, 614 aa), H9L24_RS11155 (WP_187734735.1, 576 aa)
  (2R)-2,3-dihydroxy-3-methylbutanoate = 3-methyl-2-oxobutanoate + H2O
- LeuA, Isopropylmalate synthase (COG0119; EC 2.3.3.13): H9L24_RS01245 (WP_187738190.1, 325 aa), H9L24_RS07040 (WP_187737554.1, 512 aa), H9L24_RS07985 (WP_187738283.1, 310 aa), H9L24_RS13270 (WP_187735063.1, 309 aa), H9L24_RS14175 (WP_187735209.1, 344 aa), H9L24_RS15740 (WP_187735450.1, 563 aa), H9L24_RS17465 (WP_187735715.1, 302 aa)
  3-methyl-2-oxobutanoate + acetyl-CoA + H2O = (2S)-2-isopropylmalate + CoA + H(+)
- LeuD, 3-isopropylmalate dehydratase small subunit (COG0066; EC 4.2.1.33): H9L24_RS09425 (WP_187737920.1, 216 aa)
  (2R,3S)-3-isopropylmalate = (2S)-2-isopropylmalate
- IlvE, Branched-chain amino acid aminotransferase (COG0115; EC 2.6.1.42): H9L24_RS11015 (WP_187738167.1, 585 aa), H9L24_RS14355 (WP_187735232.1, 312 aa)
  L-leucine + 2-oxoglutarate = 4-methyl-2-oxopentanoate + L-glutamate
- AspB, Alanine aminotransferase (COG0436; EC 2.6.1.2): H9L24_RS03910 (WP_187737055.1, 389 aa), H9L24_RS04365 (WP_187737134.1, 401 aa), H9L24_RS08440 (WP_187737761.1, 394 aa), H9L24_RS09160 (WP_187737878.1, 394 aa), H9L24_RS09330 (WP_187737906.1, 409 aa)
  L-alanine + 2-oxoglutarate = pyruvate + L-glutamate
- TyrB, Aromatic amino acid transferase (COG1448; EC 2.6.1.57): H9L24_RS05270 (WP_187737273.1, 398 aa)
  an aromatic L-alpha-amino acid + 2-oxoglutarate = an aromatic oxo-acid + L-glutamate
Not found in this genome: LeuC (COG0065)

Pathway or system: Isoleucine, leucine, valine biosynthesis.
